A KEGG organism pathway
Organism: Hydrogenovibrio marinus (Prokaryotes > Bacteria > other Gammaproteobacteria > Hydrogenovibrio)
The steps and any description are KEGG's general ones. This genome's genes are matched to them by orthology.

Reaction sequence 1:
Step 1: Phosphoenolpyruvate + D-Erythrose 4-phosphate => 2-Dehydro-3-deoxy-D-arabino-heptonate 7-phosphate. Phosphoenolpyruvate + D-Erythrose 4-phosphate + H2O <=> 2-Dehydro-3-deoxy-D-arabino-heptonate 7-phosphate + Orthophosphate (R01826, EC 2.5.1.54). Catalysed by 3-deoxy-7-phosphoheptulonate synthase: aroG (HVMH_1449).
Step 2: 2-Dehydro-3-deoxy-D-arabino-heptonate 7-phosphate => 3-Dehydroquinate. 2-Dehydro-3-deoxy-D-arabino-heptonate 7-phosphate <=> 3-Dehydroquinate + Orthophosphate (R03083, EC 4.2.3.4). Catalysed by 3-dehydroquinate synthase: aroB (HVMH_2248).
Step 3: 3-Dehydroquinate <=> 3-Dehydroshikimate. 3-Dehydroquinate <=> 3-Dehydroshikimate + H2O (R03084, EC 4.2.1.10). Catalysed by 3-dehydroquinate dehydratase II: aroQ1 (HVMH_1940).
Step 4: 3-Dehydroshikimate <=> Shikimate. Shikimate + NADP+ <=> 3-Dehydroshikimate + NADPH + H+ (R02413, EC 1.1.1.25). Catalysed by shikimate dehydrogenase: aroE (HVMH_0153).
Step 5: Shikimate => Shikimate 3-phosphate. ATP + Shikimate <=> ADP + Shikimate 3-phosphate (R02412, EC 2.7.1.71). Catalysed by shikimate kinase: aroK (HVMH_2249).
Step 6: Shikimate 3-phosphate <=> 5-O-(1-Carboxyvinyl)-3-phosphoshikimate. Phosphoenolpyruvate + Shikimate 3-phosphate <=> Orthophosphate + 5-O-(1-Carboxyvinyl)-3-phosphoshikimate (R03460, EC 2.5.1.19). Catalysed by 3-phosphoshikimate 1-carboxyvinyltransferase: HVMH_1205.
Step 7: 5-O-(1-Carboxyvinyl)-3-phosphoshikimate => Chorismate. 5-O-(1-Carboxyvinyl)-3-phosphoshikimate <=> Chorismate + Orthophosphate (R01714, EC 4.2.3.5). Catalysed by chorismate synthase: aroC (HVMH_1687).

Reaction sequence 2:
Step 1: Chorismate => Anthranilate. Chorismate + Ammonia <=> Anthranilate + Pyruvate + H2O (R00985, EC 4.1.3.27). Catalysed by anthranilate synthase component I: HVMH_0307; anthranilate synthase component II: trpG (HVMH_0308). Alternatively: Chorismate + L-Glutamine <=> Anthranilate + Pyruvate + L-Glutamate (R00986, EC 4.1.3.27). Catalysed by anthranilate synthase component I: HVMH_0307; anthranilate synthase component II: trpG.
Step 2: Anthranilate <=> N-(5-Phospho-D-ribosyl)anthranilate. N-(5-Phospho-D-ribosyl)anthranilate + Diphosphate <=> Anthranilate + 5-Phospho-alpha-D-ribose 1-diphosphate (R01073, EC 2.4.2.18). Catalysed by anthranilate phosphoribosyltransferase: trpD (HVMH_0309).
Step 3: N-(5-Phospho-D-ribosyl)anthranilate <=> 1-(2-Carboxyphenylamino)-1-deoxy-D-ribulose 5-phosphate (R03509, EC 5.3.1.24). Catalysed by phosphoribosylanthranilate isomerase: trpF (HVMH_1590).
Step 4: 1-(2-Carboxyphenylamino)-1-deoxy-D-ribulose 5-phosphate <=> Indoleglycerol phosphate. 1-(2-Carboxyphenylamino)-1-deoxy-D-ribulose 5-phosphate <=> Indoleglycerol phosphate + CO2 + H2O (R03508, EC 4.1.1.48). Catalysed by indole-3-glycerol phosphate synthase: trpC (HVMH_0310).
Step 5: Indoleglycerol phosphate <=> L-Tryptophan. L-Serine + Indoleglycerol phosphate <=> L-Tryptophan + D-Glyceraldehyde 3-phosphate + H2O (R02722, EC 4.2.1.20). Catalysed by tryptophan synthase alpha chain: trpA (HVMH_1588); tryptophan synthase beta chain: trpB_2 (HVMH_1589), trpB_1 (HVMH_0311).

Reaction sequence 3:
Step 1: Chorismate <=> Prephenate (R01715, EC 5.4.99.5). Catalysed by chorismate mutase / prephenate dehydratase: HVMH_1202.
Step 2: Prephenate <=> 3-(4-Hydroxyphenyl)pyruvate. Prephenate + NAD+ <=> 3-(4-Hydroxyphenyl)pyruvate + CO2 + NADH + H+ (R01728, EC 1.3.1.12). Catalysed by prephenate dehydrogenase: HVMH_1204.
Step 3: 3-(4-Hydroxyphenyl)pyruvate <=> L-Tyrosine. L-Tyrosine + 2-Oxoglutarate <=> 3-(4-Hydroxyphenyl)pyruvate + L-Glutamate (R00734, EC 2.6.1.1, 2.6.1.9). Catalysed by aspartate aminotransferase: aspC (HVMH_0494); histidinol-phosphate aminotransferase: hisC (HVMH_0728), hisC2 (HVMH_1203).

Further reactions:
  Prephenate => Phenylpyruvate. Prephenate <=> Phenylpyruvate + H2O + CO2 (R01373, EC 4.2.1.51). Catalysed by chorismate mutase / prephenate dehydratase: HVMH_1202.
  Phenylpyruvate <=> L-Phenylalanine. L-Phenylalanine + 2-Oxoglutarate <=> Phenylpyruvate + L-Glutamate (R00694, EC 2.6.1.1, 2.6.1.9). Catalysed by aspartate aminotransferase: aspC; histidinol-phosphate aminotransferase: hisC, hisC2.
  L-Arogenate => L-Phenylalanine. L-Arogenate <=> L-Phenylalanine + H2O + CO2 (R00691, EC 4.2.1.51). Catalysed by chorismate mutase / prephenate dehydratase: HVMH_1202.
  Indoleglycerol phosphate <=> Indole. Indoleglycerol phosphate <=> Indole + D-Glyceraldehyde 3-phosphate (R02340, EC 4.2.1.20). Catalysed by tryptophan synthase alpha chain: trpA; tryptophan synthase beta chain: trpB_2, trpB_1.
  Indole => L-Tryptophan. L-Serine + Indole <=> L-Tryptophan + H2O (R00674, EC 4.2.1.20). Catalysed by tryptophan synthase alpha chain: trpA; tryptophan synthase beta chain: trpB_2, trpB_1.

This pathway is Phenylalanine, tyrosine and tryptophan biosynthesis - Hydrogenovibrio marinus.
KEGG pathway hmar00400
Class: Metabolism > Amino acid metabolism

Modules complete in this genome:
  Shikimate pathway, phosphoenolpyruvate + erythrose-4P => chorismate (M00022)
  Tryptophan biosynthesis, chorismate => tryptophan (M00023)
